Organism: Enterobacter genomosp. O. Proteins placed by automatic annotation (unreviewed entries).

Sub-pathway: CMP-3-deoxy-D-manno-octulosonate from 3-deoxy-D-manno-octulosonate and CTP
Step 1 of 1: 3-deoxy-manno-octulosonate cytidylyltransferase (EC 2.7.7.38). Genes: kdsB (AWI28_10430, A0A0X4EVN3)
  3-deoxy-alpha-D-manno-oct-2-ulosonate + CTP = CMP-3-deoxy-beta-D-manno-octulosonate + diphosphate [RHEA:23448]

Pathway: CMP-3-deoxy-D-manno-octulosonate biosynthesis (nucleotide-sugar biosynthesis) in Enterobacter genomosp. O.
